L-tryptophan degradation via kynurenine pathway in Simplicispira suum

Class: Amino-acid degradation. Proteins placed by automatic annotation (unreviewed entries).

Sub-pathway: L-kynurenine from L-tryptophan
Step 1 of 2: tryptophan 2,3-dioxygenase (EC 1.13.11.11). Genes: kynA (C6571_03540, A0A2S0MXE8)
  L-tryptophan + O2 = N-formyl-L-kynurenine [RHEA:24536]
Step 2 of 2: arylformamidase (EC 3.5.1.9). Genes: kynB (C6571_03530, A0A2S0MX64)
  N-formyl-L-kynurenine + H2O = L-kynurenine + formate + H(+) [RHEA:13009]
